# RNA processing > organelle machinery > ribonuclease activities > exoribonuclease (RNase R)

Organism: Lupinus albus
Source: MapMan bin assignment (PLAZA 5.0)

Genes assigned to this bin (2):
- Lalb_Chr12g0209571
- Lalb_Chr07g0193881

Identifier: 16.11.1.2
Parent bin: RNA processing > organelle machinery > ribonuclease activities
